Hydrogen sulfide biosynthesis in Olleya namhaensis

Class: Sulfur metabolism. Proteins placed by automatic annotation (unreviewed entries).

Sub-pathway: sulfite from sulfate
Step 2 of 3: adenylyl-sulfate kinase (EC 2.7.1.25). Genes: cysC (SAMN05443431_101481, A0A1I3JND8)
  adenosine 5'-phosphosulfate + ATP = 3'-phosphoadenylyl sulfate + ADP + H(+) [RHEA:24152]
